Butanoate metabolism in Solibacillus silvestris StLB046

Class: Lipid metabolism. Proteins placed by automatic annotation (unreviewed entries).

Other members. Genes: SSIL_3406 (F2F770)
